Protein ubiquitination in Sistotremastrum niveocremeum HHB9708

Class: Protein modification. Proteins placed by automatic annotation (unreviewed entries).

Other members. Genes: SISNIDRAFT_490670 (A0A164NN16), SISNIDRAFT_459911 (A0A164P747), SISNIDRAFT_459656 (A0A164PD14), SISNIDRAFT_415740 (A0A164R6H8), SISNIDRAFT_386729 (A0A164RSQ3), SISNIDRAFT_455895 (A0A164T7A7), SISNIDRAFT_485310 (A0A164V0A3), SISNIDRAFT_474241 (A0A164V0I9), SISNIDRAFT_484923 (A0A164V9Z0), SISNIDRAFT_58665 (A0A164VF18), SISNIDRAFT_409713 (A0A164VY29), SISNIDRAFT_407730 (A0A164XP53), SISNIDRAFT_482151 (A0A164YTJ9), SISNIDRAFT_449307 (A0A164ZIK9), SISNIDRAFT_546300 (A0A165A0X0), SISNIDRAFT_492708 (A0A165A2N6), SISNIDRAFT_480586 (A0A165AHG7)
